Sulfur metabolism in Aureimonas jatrophae L7 484 KACC 16230 DSM 25025
Subsystem of EMBL GEMs Aureimonas jatrophae L7 484 KACC 16230 DSM 25025, a genome-scale metabolic model of Aureimonas jatrophae L7 484 KACC 16230 DSM 25025. It holds 4 reactions and 4 genes.
The model file names no subsystems; reactions are grouped by the subsystem or pathway that their identifiers have in BiGG, VMH, KEGG or MetaCyc, so a group may be only a fragment of its pathway.

reaction | equation | compartment | EC | gene rule | PMID
Adenosine 5'-phosphosulfate reductase; | Adenosine 5'-phosphosulfate + Reduced thioredoxin -> AMP + 2 H+ + Sulfite + Oxidized thioredoxin | cytosol | 1.8.4.10 | WP_090674902.1 | -
Sulfite reductase (NADPH2) | 5 H+ + 3 NADPH + Sulfite -> 3 H2O + Hydrogen sulfide + 3 NADP+ | cytosol | 1.8.1.2 | WP_090672778.1 and WP_090674900.1 | -
FMNH2 dependent monooxygenase | Reduced FMN + O2 + Taurine -> Aminoacetaldehyde + FMN + H+ + H2O + Sulfite | cytosol | - | - | -
Aminoacetaldehyde oxidation | Aminoacetaldehyde + H2O + NAD+ -> Glycine + 2 H+ + NADH | cytosol | - | WP_090667534.1 | -